Thiamine metabolism - Daphnia pulicaria
KEGG pathway dpz00730
Organism: Daphnia pulicaria (Eukaryotes > Animals > other Arthropods > Crustaceans)
Genes are placed on KEGG's reference pathway by orthology. The organism may not use every step.
Class: Metabolism > Metabolism of cofactors and vitamins

[Reactions]
* Thiamin monophosphate => Thiamine. Thiamin monophosphate + H2O <=> Thiamine + Orthophosphate (R02135, EC 3.1.3.1, 3.1.3.2). Catalysed by alkaline phosphatase: 124313860, 124341012, 124351147; low molecular weight phosphotyrosine protein phosphatase: 124314277.
* Thiamine => Thiamin diphosphate. ATP + Thiamine <=> AMP + Thiamin diphosphate (R00619, EC 2.7.6.2). Catalysed by thiamine pyrophosphokinase: 124311347.
* Thiamin diphosphate => Thiamin triphosphate. Thiamin diphosphate + ADP <=> Thiamin triphosphate + AMP (R11319, EC 2.7.4.3). Catalysed by adenylate kinase: Ak1 (124352517), Ak2 (124311385).
* [Enzyme]-cysteine + L-Cysteine => [Enzyme]-S-sulfanylcysteine. [Enzyme]-cysteine + L-Cysteine <=> [Enzyme]-S-sulfanylcysteine + L-Alanine (R07460, EC 2.8.1.7). Catalysed by cysteine desulfurase: 124341082.
